UDP-alpha-D-xylose biosynthesis in Drosophila grimshawi

Class: Nucleotide-sugar biosynthesis. Proteins placed by automatic annotation (unreviewed entries).

Sub-pathway: UDP-alpha-D-xylose from UDP-alpha-D-glucuronate
Step 1 of 1: UDP-glucuronate decarboxylase (EC 4.1.1.35). Genes: Dgri\GH15492 (Dgri_GH15492, B4J221)
  UDP-alpha-D-glucuronate + H(+) = UDP-alpha-D-xylose + CO2 [RHEA:23916]
